A KEGG organism pathway
Organism: Actinomyces urogenitalis (Prokaryotes > Bacteria > Actinomycetota > Actinomyces)
Genes are placed on KEGG's reference pathway by orthology. The organism may not use every step.
Only part of this genome's gene assignments is listed here.

Genes
  ligA (R3I39_06210): NAD-dependent DNA ligase LigA [K01972; EC 6.5.1.2]
  dnaB (R3I39_02485): replicative DNA helicase [K02314; EC 5.6.2.3]
  dnaG (R3I39_09135): DNA primase [K02316; EC 2.7.7.101]
  polA (R3I39_08060): DNA polymerase I [K02335; EC 2.7.7.7]
  dnaE (R3I39_09815): DNA polymerase III subunit alpha [K02337; EC 2.7.7.7]
  dnaN (R3I39_02695): DNA polymerase III subunit beta [K02338; EC 2.7.7.7]
  holA (R3I39_07350): DNA polymerase III subunit delta [K02340; EC 2.7.7.7]
  R3I39_01940: DNA polymerase III subunit delta' [K02341; EC 2.7.7.7]
  R3I39_00035: exonuclease domain-containing protein [K02342; EC 2.7.7.7]
  R3I39_01605: 3'-5' exonuclease [K02342; EC 2.7.7.7]
  R3I39_07735: DEDD exonuclease domain-containing protein [K02342; EC 2.7.7.7]
  R3I39_02225: DNA polymerase III subunit gamma and tau [K02343; EC 2.7.7.7]
  R3I39_00015: ribonuclease H [K03469; EC 3.1.26.4]
  R3I39_10160: ribonuclease HII [K03470; EC 3.1.26.4]

The pathway described above: DNA replication - Actinomyces urogenitalis
KEGG pathway auo03030
Class: Genetic Information Processing > Replication and repair
